Pyruvate fermentation in Vibrio astriarenae

Class: Fermentation. Proteins placed by automatic annotation (unreviewed entries).

Sub-pathway: formate from pyruvate
Step 1 of 1: formate C-acetyltransferase (EC 2.3.1.54). Genes: pflB (GT360_09770, A0A7Z2T3W5)
  formate + acetyl-CoA = pyruvate + CoA [RHEA:11844]
